NADH to fumarate electron transfer in Minicystis rosea
Subsystem of Minicystis-rosea (paromita98/RECONSTRUCTION-OF-GENOME-SCALE-METABOLIC-MODEL), a genome-scale metabolic model of Minicystis rosea. It holds 6 reactions and 2 genes.

reaction | equation | compartment | EC | gene rule | PMID
fumarate reductase | Fumarate + Menaquinol 8 -> Succinate + Menaquinone 8 | cytosol | 1.3.5.1 | NZ_CP016211_1_10595290_10594667 or NZ_CP016211_1_7375714_7374044 | -
fumarate reductase complex (i.e. FRD, involved in anaerobic respiration, repressed in aerobic respiration) | Succinate + Ubiquinone-8 -> Fumarate + Ubiquinol-8 | cytosol | 1.3.5.1 | NZ_CP016211_1_10595290_10594667 or NZ_CP016211_1_7375714_7374044 | -
fumarate reductase | Fumarate + 2-Demethylmenaquinol 8 -> Succinate + 2-Demethylmenaquinone 8 | cytosol | 1.3.5.1 | NZ_CP016211_1_10595290_10594667 or NZ_CP016211_1_7375714_7374044 | -
Succinic dehydrogenase | Succinate + Ubiquinone-6 -> Fumarate + Ubiquinol-6 | cytosol | 1.3.5.1 | NZ_CP016211_1_10595290_10594667 or NZ_CP016211_1_7375714_7374044 | -
succinate dehydrogenase (menaquinol 7:0 proton) | Fumarate [cytosol] + mql7 [extracellular space] <-> Succinate [cytosol] + Menaquinone 7 [extracellular space] | several | 1.3.5.1 | NZ_CP016211_1_10595290_10594667 or NZ_CP016211_1_7375714_7374044 | -
succinate dehydrogenase (methylmenaquinol 7: 0proton) | Fumarate [cytosol] + methymenaquinol 7 [extracellular space] -> Succinate [cytosol] + methylmenaquinone 7 [extracellular space] | several | 1.3.5.1 | NZ_CP016211_1_10595290_10594667 or NZ_CP016211_1_7375714_7374044 | -

Genes: NZ_CP016211_1_10595290_10594667, NZ_CP016211_1_7375714_7374044